A KEGG organism pathway
Organism: Silene latifolia (white campion) (Eukaryotes > Plants > Eudicots > Pink family)
Genes are placed on KEGG's reference pathway by orthology. The organism may not use every step.
Only part of this genome's gene assignments is listed here.

Reactions
* Plastoquinol + Oxidized plastocyanin => Plastoquinone + Reduced plastocyanin. Plastoquinol + 2 Oxidized plastocyanin + 2 H+ <=> Plastoquinone + 2 Reduced plastocyanin + 4 H+ (R03817, EC 7.1.1.6). Catalysed by cytochrome b6-f complex iron-sulfur subunit: 141642791.
* Plastoquinone + H2O => Plastoquinol + Oxygen. 2 H2O + 2 Plastoquinone + 4 hn <=> Oxygen + 2 Plastoquinol (R09503, EC 1.10.3.9). Catalysed by photosystem II P680 reaction center D1 protein: psbA (11541160); photosystem II P680 reaction center D2 protein: psbD (11541058).
* Reduced plastocyanin + Oxidized ferredoxin => Oxidized plastocyanin + Reduced ferredoxin. Reduced plastocyanin + Oxidized ferredoxin + hn <=> Oxidized plastocyanin + Reduced ferredoxin (R09542, EC 1.97.1.12). Catalysed by photosystem I P700 chlorophyll a apoprotein A1: psaA (11541066); photosystem I P700 chlorophyll a apoprotein A2: psaB (11541065); photosystem I iron-sulfur center: psaC (11541135).

Other genes on the map
* atpI (11541046): F-type H+-transporting ATPase subunit a [K02108]
* atpF (11541044): F-type H+-transporting ATPase subunit b [K02109]
* 141611113: F-type H+-transporting ATPase subunit b [K02109]
* atp8 (9725745): F-type H+-transporting ATPase subunit b [K02109]
* atpH (11541045): F-type H+-transporting ATPase subunit c [K02110]
* atpA (11541043): F-type H+/Na+-transporting ATPase subunit alpha [K02111; EC 7.1.2.2, 7.2.2.1]
* atpB (11541079): F-type H+/Na+-transporting ATPase subunit beta [K02112; EC 7.1.2.2, 7.2.2.1]
* atpE (11541078): F-type H+-transporting ATPase subunit epsilon [K02114]
* petA (11541085): apocytochrome f [K02634]
* 141607741: apocytochrome f [K02634]
* petB (11541103): cytochrome b6 [K02635]
* petD (11541104): cytochrome b6-f complex subunit 4 [K02637]
* 141597118: plastocyanin [K02638]
* petG (11541091): cytochrome b6-f complex subunit 5 [K02640]
* 141619190: photosystem I subunit II [K02692]
* 141598778: photosystem I subunit IV [K02693]
* 141610912: photosystem I subunit VI [K02695]
* psaI (11541082): photosystem I subunit VIII [K02696]
* psaJ (11541094): photosystem I subunit IX [K02697]
* 141657723: photosystem I subunit XI [K02699]
* psbB (11541099): photosystem II CP47 chlorophyll apoprotein [K02704]
* psbC (11541059): photosystem II CP43 chlorophyll apoprotein [K02705]
* psbE (11541089): photosystem II cytochrome b559 subunit alpha [K02707]
* psbF (11541088): photosystem II cytochrome b559 subunit beta [K02708]
* psbH (11541102): photosystem II PsbH protein [K02709]
* psbJ (11541086): photosystem II PsbJ protein [K02711]
* psbK (11541166): photosystem II PsbK protein [K02712]
* psbL (11541087): photosystem II PsbL protein [K02713]
* psbT (11541100): photosystem II PsbT protein [K02718]
* 141604739: photosystem II 22kDa protein [K03542]
* petN (11541052): cytochrome b6-f complex subunit 8 [K03689]
* 141591533: photosystem II Psb27 protein [K08902]
* 141604740: cytochrome c6 [K08906]

The pathway described above: Photosynthesis - Silene latifolia (white campion)
KEGG pathway slaf00195
Class: Metabolism > Energy metabolism

Modules complete in this genome
* F-type ATPase, prokaryotes and chloroplasts (M00157)
* Photosystem II (M00161)
